D-Amino acid metabolism - Anaerocellum diazotrophicum
KEGG pathway cdia00470
Organism: Anaerocellum diazotrophicum (Prokaryotes > Bacteria > other Bacillota > Caldicellulosiruptor)
Projected from a reference pathway through KEGG orthologs, so not all of it need apply to this organism.
Only part of this genome's gene assignments is listed here.
Class: Metabolism > Metabolism of other amino acids

[Reactions]
L-Alanine <=> D-Alanine (R00401, EC 5.1.1.1). Catalysed by alanine racemase: alr (CaldiYA01_06590).
D-Alanine => D-Alanyl-D-alanine. ATP + 2 D-Alanine <=> ADP + Orthophosphate + D-Alanyl-D-alanine (R01150, EC 6.3.2.4). Catalysed by D-alanine-D-alanine ligase: ddl (CaldiYA01_05570).
D-Glutamine => D-Glutamate. D-Glutamine + H2O <=> D-Glutamate + Ammonia (R01579, EC 3.5.1.2). Catalysed by phosphoribosylformylglycinamidine synthase subunit PurQ / glutaminase: purQ (CaldiYA01_10690).
D-Glutamate => UDP-N-acetylmuramoyl-L-alanyl-D-glutamate. ATP + UDP-N-acetylmuramoyl-L-alanine + D-Glutamate <=> ADP + Orthophosphate + UDP-N-acetylmuramoyl-L-alanyl-D-glutamate (R02783, EC 6.3.2.9). Catalysed by UDP-N-acetylmuramoylalanine--D-glutamate ligase: murD (CaldiYA01_16950).
L-Glutamate <=> D-Glutamate (R00260, EC 5.1.1.3). Catalysed by glutamate racemase: murI (CaldiYA01_05580).
LL-2,6-Diaminoheptanedioate <=> meso-2,6-Diaminoheptanedioate (R02735, EC 5.1.1.7). Catalysed by diaminopimelate epimerase: CaldiYA01_04760.
meso-2,6-Diaminoheptanedioate => L-Lysine. meso-2,6-Diaminoheptanedioate <=> L-Lysine + CO2 (R00451, EC 4.1.1.20). Catalysed by diaminopimelate decarboxylase: lysA (CaldiYA01_16830).
